MapMan bin: Protein homeostasis > ubiquitin-proteasome system > N-degron pathways > Arg/N-degron pathway > Arg/N-recognin activities
Species: Phyllostachys edulis
Database: MapMan bin assignment (PLAZA 5.0)
Identifier: 19.2.1.2.2
Parent bin: Protein homeostasis > ubiquitin-proteasome system > N-degron pathways > Arg/N-degron pathway
Child terms with annotated genes: Protein homeostasis > ubiquitin-proteasome system > N-degron pathways > Arg/N-degron pathway > Arg/N-recognin activities > type-I-residues E3 ubiquitin ligase (PRT6) (2); Protein homeostasis > ubiquitin-proteasome system > N-degron pathways > Arg/N-degron pathway > Arg/N-recognin activities > type-II-residues E3 ubiquitin ligase (PRT1) (3)

Protein homeostasis > ubiquitin-proteasome system > N-degron pathways > Arg/N-degron pathway > Arg/N-recognin activities > type-I-residues E3 ubiquitin ligase (PRT6) (2):
PH02Gene04070 PH02Gene28764

Protein homeostasis > ubiquitin-proteasome system > N-degron pathways > Arg/N-degron pathway > Arg/N-recognin activities > type-II-residues E3 ubiquitin ligase (PRT1) (3):
PH02Gene09546 PH02Gene27004 PH02Gene27006
